Gut microbiome atlas model msp_1716, a genome-scale metabolic model of unclassified Roseburia (metagenomic species pangenome msp_1716): subsystems with one or two reactions
The model file names no subsystems; reactions are grouped by the subsystem or pathway that their identifiers have in BiGG, VMH, KEGG or MetaCyc, so a group may be only a fragment of its pathway.

1. Pyrophosphate phosphohydrolase, EC 3.6.1.1
   H2O + PPi -> 2 Phosphate + 2 H+  (cytosol)
Subsystem: (aminomethyl)phosphonate degradation

1. pyruvate:NAD+ 2-oxidoreductase (CoA-acetylating), EC 1.2.4.1, 1.8.1.4, 2.3.1.12, 1.2.1.51
   NAD + CoA + Pyruvate -> NADH + CO2 + Acetyl-CoA  (cytosol)
Subsystem: pyruvate fermentation to acetate and lactate I

1. Acetyl-CoA:orthophosphate acetyltransferase, EC 2.3.1.8
   Phosphate + Acetyl-CoA + H+ <-> CoA + Acetylphosphate  (cytosol)
2. ATP:acetate phosphotransferase, EC 2.7.2.1, 2.7.2.15
   ADP + Acetylphosphate -> ATP + Acetate + H+  (cytosol)
Subsystem: Taurine and hypotaurine metabolism

1. Superoxide:superoxide oxidoreductase, EC 1.15.1.1
   2 O2- -> O2 + H2O2  (cytosol)
Subsystem: superoxide radicals degradation

1. D-Glucose-1-phosphate phosphohydrolase, EC 3.1.3.10
   H2O + Glucose-1-phosphate -> Phosphate + D-Glucose + H+  (cytosol)
Subsystem: glucose and glucose-1-phosphate degradation

1. L-Alanine racemase, EC 5.1.1.1
   L-Alanine <-> D-Alanine  (cytosol)
2. D-AlanineD-Alanine ligase (ADP-forming), EC 6.3.2.4
   ATP + 2 D-Alanine -> ADP + Phosphate + H+ + Ala-Ala  (cytosol)
Subsystem: D-Alanine metabolism

1. (S)-3-Hydroxy-3-methylglutaryl-CoA acetoacetate-lyase, EC 4.1.3.4
   HMG-CoA <-> Acetyl-CoA + Acetoacetate  (cytosol)
2. Succinyl-CoA:3-oxo-acid CoA-transferase, EC 2.8.3.5
   Succinyl-CoA + Acetoacetate <-> Succinate + Acetoacetyl-CoA  (cytosol)
Subsystem: Synthesis and degradation of ketone bodies

1. GTP 7,8-8,9-dihydrolase, EC 3.5.4.16
   H2O + GTP -> Formate + H+ + 7,8-Dihydroneopterin 3'-triphosphate  (cytosol)
Subsystem: superpathway of chorismate metabolism

1. L-Lysine carboxy-lyase, EC 4.1.1.18
   L-Lysine + H+ -> CO2 + Cadaverine  (cytosol)
Subsystem: Lysine degradation

1. 3'-Phospho-5'-adenylyl sulfate 3'(2')-phosphohydrolase, EC 3.1.3.7
   H2O + 3-phosphoadenylylsulfate -> Phosphate + H+ + APS  (cytosol)
2. AMP,sulfite:(FAD) oxidoreductase, EC 1.8.99.2
   APS + FADH2 -> FAD + AMP + Sulfite  (cytosol)
Subsystem: Sulfur metabolism

1. O-Acetyl-L-homoserine acetate-lyase (adding methanethiol), EC 2.5.1.49, 4.2.99.10
   MTTL + O-Acetyl-L-homoserine -> Acetate + L-Methionine + H+  (cytosol)
Subsystem: S-methyl-5-thio-alpha-D-ribose 1-phosphate degradation II

1. Propanoate:CoA ligase (AMP-forming), EC 6.2.1.17, 6.2.1.1
   ATP + CoA + H+ + Propionate -> PPi + AMP + Propionyl-CoA  (cytosol)
Subsystem: beta-alanine biosynthesis II

1. Choline sulfate sulfohydrolase, EC 3.1.6.6
   H2O + Choline sulfate -> Sulfate + H+ + Choline  (cytosol)
Subsystem: choline-O-sulfate degradation

1. D-Fructose 6-phosphate:D-glyceraldehyde-3-phosphate glycolaldehyde, EC 2.2.1.1
   D-fructose-6-phosphate + Glyceraldehyde3-phosphate <-> D-Xylulose5-phosphate + D-Erythrose4-phosphate  (cytosol)
2. Sedoheptulose 1,7-bisphosphate D-glyceraldehyde-3-phosphate-lyase, EC 4.1.2.13
   Sedoheptulose 1,7-bisphosphate <-> Glycerone-phosphate + D-Erythrose4-phosphate  (cytosol)
Subsystem: Carbon fixation in photosynthetic organisms

1. Biotin:CoA ligase (AMP-forming), EC 6.2.1.11, 6.3.4.9, 6.3.4.10, 6.3.4.11, 6.3.4.15
   PPi + Biotinyl-5-AMP -> ATP + H+ + BIOT  (cytosol)
2. Biotinyl-5'-AMP:apo-[carboxylase] ligase (AMP-forming), EC 6.3.4.9, 6.3.4.10, 6.3.4.11, 6.3.4.15
   Biotinyl-5-AMP + Apo-[carboxylase] -> AMP + Holo-[carboxylase]  (cytosol)
Subsystem: Biotin metabolism

1. myo-Inositol 1-phosphate phosphahydrolase, EC 3.1.3.25
   H2O + Inositol 1-phosphate -> Phosphate + H+ + L-Inositol  (cytosol)
2. myo-Inositol 4-phosphate phosphahydrolase, EC 3.1.3.25
   H2O + Inositol 4-phosphate -> Phosphate + H+ + L-Inositol  (cytosol)
Subsystem: Inositol phosphate metabolism

1. UDP galactose:undecaprenyl-phosphate galactose phosphotransferase, EC 2.7.8.6
   UDP-galactose + Undecaprenylphosphate <-> UMP + alpha-D-Galactosyl-diphosphoundecaprenol  (cytosol)
Subsystem: succinoglycan biosynthesis

1. ATP:Sedoheptulose 7-phosphate 1-phosphotransferase, EC 2.7.1.11
   ATP + Sedoheptulose7-phosphate -> ADP + Sedoheptulose 1,7-bisphosphate  (cytosol)
Subsystem: sedoheptulose bisphosphate bypass

1. Propanoyl-CoA:carbon-dioxide ligase (ADP-forming), EC 6.4.1.3
   ATP + Propionyl-CoA + H2CO3 -> ADP + Phosphate + H+ + D-methylmalonyl-CoA  (cytosol)
Subsystem: Valine, leucine and isoleucine degradation

1. L-Aspartate-4-semialdehyde hydro-lyase (adding pyruvate and, EC 4.2.1.52
   Pyruvate + L-Aspartate4-semialdehyde -> 2 H2O + H+ + Dihydrodipicolinate  (cytosol)
Subsystem: L-lysine biosynthesis I

1. Succinyl-CoA:citramalate CoA-transferase, EC 2.8.3.7
   Succinyl-CoA + Itaconate <-> Succinate + Itaconyl-CoA  (cytosol)
Subsystem: C5-Branched dibasic acid metabolism

1. (R)-Pantoate:beta-alanine ligase (AMP-forming), EC 6.3.2.1
   ATP + beta-Alanine + Pantoate -> PPi + AMP + PAN  (cytosol)
Subsystem: beta-Alanine metabolism

1. amygdalin beta-glucosidase, EC 3.2.1.117
   H2O + (R)-Amygdalin -> D-Glucose + (R)-Prunasin  (cytosol)
2. (R)-Prunasin beta-D-glucohydrolase, EC 3.2.1.118
   H2O + (R)-Prunasin -> D-Glucose + Mandelonitrile  (cytosol)
Subsystem: Cyanoamino acid metabolism

1. 4-Hydroxyphenylacetate:CoA ligase (AMP-forming), EC 6.2.1.30, 6.2.1.-
   ATP + CoA + H+ + 4-Hydroxyphenylacetate -> PPi + AMP + 4-Hydroxyphenylacetyl-CoA  (cytosol)
2. 3,4-Dihydroxyphenylethyleneglycol:NAD+ oxidoreductase, EC 1.1.1.1
   NADH + H+ + 3,4-Dihydroxymandelaldehyde -> NAD + 3,4-Dihydroxyphenylethyleneglycol  (cytosol)
Subsystem: Tyrosine metabolism

1. (R)-Propane-1,2-diol:NAD+ oxidoreductase, EC 1.1.1.77
   NADH + H+ + D-Lactaldehyde -> NAD + (R)-1,2-Propanediol  (cytosol)
Subsystem: methylglyoxal degradation VI

1. O3-Acetyl-L-serine acetate-lyase (adding hydrogen sulfide), EC 2.5.1.47
   O-Acetyl-L-serine + Selenide <-> Acetate + H+ + Selenocysteine  (cytosol)
Subsystem: superpathway of seleno-compound metabolism

1. epsilon-Caprolactone lactonohydrolase, EC 3.1.1.17
   H2O + 2-Oxepanone -> H+ + 6-Hydroxyhexanoate  (cytosol)
Subsystem: Caprolactam degradation

1. UDP-3-O-acetylglucosamine deacetylase, EC 3.5.1.-
   H2O + UDP-3-O-(beta-hydroxymyristoyl)-N-acetylglucosamine -> Acetate + UDP-3-O-(beta-hydroxymyristoyl)-D-glucosamine  (cytosol)
Subsystem: Lipopolysaccharide biosynthesis

1. beta-D-Glucosyl-2-coumarinate glucohydrolase, EC 3.2.1.21
   H2O + beta-D-Glucosyl-2-coumarinate -> D-Glucose + 2-Coumarinate  (cytosol)
2. S-adenosyl-L-methionine:caffeoyl-CoA 3-O-methyltransferase, EC 2.1.1.104
   S-Adenosyl-L-methionine + 5-Hydroxyferuloyl-CoA <-> S-Adenosyl-homocysteine + H+ + Sinapoyl-CoA  (cytosol)
Subsystem: Phenylpropanoid biosynthesis

1. Chloroacetic acid halidohydrolase, EC 3.8.1.2, 3.8.1.3
   H2O + Chloroacetic acid <-> H+ + Cl- + Glycolate  (cytosol)
Subsystem: Chlorocyclohexane and chlorobenzene degradation

1. UDP-N-acetyl-D-mannosamine:N-acetyl-beta-D-, EC 2.4.1.187
   UDP-N-acetyl-D-mannosamine + Undecaprenyl diphospho N-acetyl-glucosamine <-> UDP + N-Acetyl-beta-D-mannosaminyl-1,4-N-acetyl-D- glucosaminyldiphosphoundecaprenol  (cytosol)
Subsystem: poly(ribitol phosphate) wall teichoic acid biosynthesis I (B. subtilis)

1. sedoheptulose-7-phosphate:D-glyceraldehyde-3-phosphate, EC 2.2.1.1
   ribose-5-phosphate + Aminofructose 6-phosphate -> Sedoheptulose7-phosphate + Iminoerythrose 4-phosphate  (cytosol)
Subsystem: Biosynthesis of ansamycins

1. alcohol:NAD+ oxidoreductase, EC 1.1.1.1
   NADH + H+ + 1-Naphthaldehyde -> NAD + 1-Naphthalenemethanol  (cytosol)
2. alcohol:NAD+ oxidoreductase, EC 1.1.1.1
   NADH + H+ + 2-Naphthaldehyde -> NAD + (2-Naphthyl)methanol  (cytosol)
Subsystem: Naphthalene degradation

1. S-adenosyl-L-methionine:precorrin-1 C-methyltransferase, EC 2.1.1.107
   S-Adenosyl-homocysteine + H+ + Precorrin 2 -> S-Adenosyl-L-methionine + Precorrin 1  (cytosol)
2. S-adenosyl-L-methionine:uroporphyrinogen-III C-methyltransferase, EC 2.1.1.107
   S-Adenosyl-homocysteine + H+ + Precorrin 1 -> S-Adenosyl-L-methionine + UroporphyrinogenIII  (cytosol)
Subsystem: adenosylcobalamin biosynthesis II (aerobic)

1. GDPmannose:dolichyl-phosphate O-beta-D-mannosyltransferase, EC 2.4.1.83
   GDP-mannose + Dolichyl phosphate <-> GDP + Dolichyl phosphate D-mannose  (cytosol)
Subsystem: N-Glycan biosynthesis

1. Acetyl-CoA:1-alkyl-sn-glycero-3-phosphate 2-O-acetyltransferase, EC 2.3.1.51
   Acyl-CoA + 1-Alkyl-sn-glycero-3-phosphate -> CoA + 2-Acyl-1-alkyl-sn-glycero-3-phosphate  (cytosol)
Subsystem: Ether lipid metabolism

1. N-Acetyl-D-galactosaminyl-(N-acetylneuraminyl)-D-galactosyl-D-, EC 3.2.1.52
   H2O + GM2 -> N-Acetyl-D-chondrosamine + GM3  (cytosol)
Subsystem: Glycosphingolipid biosynthesis - ganglio series

1. Penicillin hydrolase, EC 3.5.2.6
   H2O + Penam -> H+ + Penicilloic acid  (cytosol)
Subsystem: Penicillin and cephalosporin biosynthesis

1. rxn07456, EC 6.3.5.5
   2 ATP + NH3 + H2CO3 -> 2 ADP + Phosphate + H+ + Carbamoylphosphate  (cytosol)
Subsystem: UREA CYCLE

1. D-Ala-D-Ala dipeptidase, EC 3.4.13.22, 3.4.17.14
   H2O + Ala-Ala <-> 2 D-Alanine  (cytosol)
Subsystem: vancomycin resistance I

1. rxn07489, EC 3.1.3.-
   H2O + L-Galactose 1-phosphate -> Phosphate + H+ + L-Galactose  (cytosol)
Subsystem: Ascorbate and aldarate metabolism

1. rxn07573, EC 1.1.1.-
   NADPH + H+ + 3-Oxostearoyl-CoA -> NADP + 3-Hydroxystearoyl-CoA  (cytosol)
Subsystem: Biosynthesis of unsaturated fatty acids

1. stearoyl-glycerol-3-phosphate O-acyltransferase, EC 2.3.1.15
   Glycerol-3-phosphate + strcoa -> CoA + 1-octadecanoyl-sn-glycerol 3-phosphate  (cytosol)
Subsystem: superpathway of phospholipid biosynthesis I (bacteria)

1. trans-3-Chloro-2-propene-1-ol:NAD+ oxidoreductase, EC 1.1.1.1
   NAD + trans-3-Chloro-2-propene-1-ol <-> NADH + H+ + 3-Chloroallyl aldehyde  (cytosol)
2. cis-3-Chloro-2-propene-1-ol:NAD+ oxidoreductase, EC 1.1.1.1
   NAD + cis-3-Chloro-2-propene-1-ol <-> NADH + H+ + cis-3-Chloroallyl aldehyde  (cytosol)
Subsystem: Chloroalkane and chloroalkene degradation

1. 4-isopropenyl-7-methyloxepan-2-one lactonohydrolase, EC 3.1.1.83
   H2O + (4S,7R)-4-Isopropenyl-7-methyl-2-oxo-oxepanone -> (3S)-6-Hydroxy-3-isopropenyl-heptanoate  (cytosol)
Subsystem: Limonene and pinene degradation

1. ATP synthase (four protons for one ATP) (periplasm), EC 3.6.3.14, 7.1.2.2
   ADP [cytosol] + Phosphate [cytosol] + 4 H+ [extracellularC] -> H2O [cytosol] + ATP [cytosol] + 3 H+ [cytosol]
Subsystem: ATP biosynthesis

1. 4-Methyl-2-oxopentanoate:NAD+ oxidoreductase, EC 1.2.1.25
   ADP + Phosphate + Isovaleryl-CoA -> ATP + CoA + Isovaleric acid  (cytosol)
Subsystem: L-leucine degradation I